(S)-3-hydroxy-3-methylglutaryl-CoA degradation in Pelistega europaea

Class: Metabolic intermediate metabolism. Proteins placed by automatic annotation (unreviewed entries).

Sub-pathway: acetoacetate from (S)-3-hydroxy-3-methylglutaryl-CoA
Step 1 of 1: hydroxymethylglutaryl-CoA lyase (EC 4.1.3.4). Genes: HKX40_00970 (A0A7Y4L888)
  (3S)-3-hydroxy-3-methylglutaryl-CoA = acetoacetate + acetyl-CoA [RHEA:24404]
